Molybdopterin biosynthesis in Bimuria novae-zelandiae CBS 107.79

Class: Cofactor biosynthesis. Proteins placed by automatic annotation (unreviewed entries).

Member: molybdopterin synthase (EC 2.8.1.12). Genes: cnxH (BU23DRAFT_553423, A0A6A5VB53)
  2 [molybdopterin-synthase sulfur-carrier protein]-C-terminal-Gly-aminoethanethioate + cyclic pyranopterin phosphate + H2O = molybdopterin + 2 [molybdopterin-synthase sulfur-carrier protein]-C-terminal Gly-Gly + 2 H(+) [RHEA:26333]
Member: molybdopterin molybdotransferase (EC 2.10.1.1); molybdopterin adenylyltransferase (EC 2.7.7.75). Genes: BU23DRAFT_544976 (A0A6A5UYC6), BU23DRAFT_506422 (A0A6A5V9D5)
  adenylyl-molybdopterin + molybdate = Mo-molybdopterin + AMP + H(+) [RHEA:35047]
  molybdopterin + ATP + H(+) = adenylyl-molybdopterin + diphosphate [RHEA:31331]
Member: molybdopterin-synthase adenylyltransferase (EC 2.7.7.80); molybdopterin synthase sulfurtransferase (EC 2.8.1.11). Genes: uba4 (BU23DRAFT_589196, A0A6A5VGL9)
  [molybdopterin-synthase sulfur-carrier protein]-C-terminal Gly-Gly + ATP + H(+) = [molybdopterin-synthase sulfur-carrier protein]-C-terminal Gly-Gly-AMP + diphosphate [RHEA:43616]
  [molybdopterin-synthase sulfur-carrier protein]-C-terminal Gly-Gly-AMP + S-sulfanyl-L-cysteinyl-[cysteine desulfurase] + AH2 = [molybdopterin-synthase sulfur-carrier protein]-C-terminal-Gly-aminoethanethioate + L-cysteinyl-[cysteine desulfurase] + A + AMP + 2 H(+) [RHEA:48612]
Member: GTP 3',8-cyclase (EC 4.1.99.22). Genes: BU23DRAFT_548216 (A0A6A5VW74)
  GTP + AH2 + S-adenosyl-L-methionine = (8S)-3',8-cyclo-7,8-dihydroguanosine 5'-triphosphate + 5'-deoxyadenosine + L-methionine + A + H(+) [RHEA:49576]
Member: cyclic pyranopterin monophosphate synthase (EC 4.6.1.17). Genes: BU23DRAFT_363792 (A0A6A5VRX4)
  (8S)-3',8-cyclo-7,8-dihydroguanosine 5'-triphosphate = cyclic pyranopterin phosphate + diphosphate [RHEA:49580]
Other members. Genes: cnxG (BU23DRAFT_549629, A0A6A5VNT6)
